Photosynthesis > photophosphorylation > photosystem II > assembly > membrane fusion protein (VIPP)
Setaria italica, MapMan bin assignment (PLAZA 5.0)

Identifier: 1.1.1.3.24
Parent bin: Photosynthesis > photophosphorylation > photosystem II > assembly

Genes assigned to this bin (1):
- Seita.5G413000
